Organism: Luteimonas salinisoli. Proteins placed by automatic annotation (unreviewed entries).

Member: enoyl-[acyl-carrier-protein] reductase (NADH) (EC 1.3.1.9). Genes: H0E84_14170 (A0A853JGB4)
  a 2,3-saturated acyl-[ACP] + NAD(+) = a (2E)-enoyl-[ACP] + NADH + H(+) [RHEA:10240]
Member: beta-ketoacyl-[acyl-carrier-protein] synthase III (EC 2.3.1.180). Genes: fabH (H0E84_11050, A0A853JDW2)
  malonyl-[ACP] + acetyl-CoA + H(+) = 3-oxobutanoyl-[ACP] + CO2 + CoA [RHEA:12080]
Member: 3-hydroxyacyl-[acyl-carrier-protein] dehydratase (EC 4.2.1.59); trans-2-decenoyl-[acyl-carrier-protein] isomerase (EC 5.3.3.14). Genes: fabA (H0E84_19440, A0A853JGL9)
  a (3R)-hydroxyacyl-[ACP] = a (2E)-enoyl-[ACP] + H2O [RHEA:13097]
  (3R)-hydroxydecanoyl-[ACP] = (2E)-decenoyl-[ACP] + H2O [RHEA:41860]
  (2E)-decenoyl-[ACP] = (3Z)-decenoyl-[ACP] [RHEA:23568]
Member: 3-oxoacyl-[acyl-carrier-protein] reductase (EC 1.1.1.100). Genes: fabG (H0E84_11060, A0A853JDU6)
  a (3R)-hydroxyacyl-[ACP] + NADP(+) = a 3-oxoacyl-[ACP] + NADPH + H(+) [RHEA:17397]
Member: beta-ketoacyl-[acyl-carrier-protein] synthase I (EC 2.3.1.41). Genes: fabB (H0E84_19435, A0A853JJJ8)
  a fatty acyl-[ACP] + malonyl-[ACP] + H(+) = a 3-oxoacyl-[ACP] + holo-[ACP] + CO2 [RHEA:22836]
  (3Z)-decenoyl-[ACP] + malonyl-[ACP] + H(+) = 3-oxo-(5Z)-dodecenoyl-[ACP] + holo-[ACP] + CO2 [RHEA:54940]
Member: beta-ketoacyl-[acyl-carrier-protein] synthase I (EC 2.3.1.41); beta-ketoacyl-[acyl-carrier-protein] synthase II (EC 2.3.1.179). Genes: fabF (H0E84_11070, A0A853JCD4)
  a fatty acyl-[ACP] + malonyl-[ACP] + H(+) = a 3-oxoacyl-[ACP] + holo-[ACP] + CO2 [RHEA:22836]
  (9Z)-hexadecenoyl-[ACP] + malonyl-[ACP] + H(+) = 3-oxo-(11Z)-octadecenoyl-[ACP] + holo-[ACP] + CO2 [RHEA:55040]
Other members. Genes: H0E84_01575 (A0A853J866), acpP (H0E84_11065, A0A853JDK1), H0E84_19890 (A0A853JGV7)

Pathway: fatty acid biosynthesis (lipid metabolism) in Luteimonas salinisoli.
